# Edwardsiella ictaluri S17-478

Carbohydrate-active enzymes of this genome, by CAZy family (locus or protein name [GenBank protein]).
Taxonomy ID: 67780
Lineage: cellular organisms; Bacteria; Pseudomonadati; Pseudomonadota; Gammaproteobacteria; Enterobacterales; Hafniaceae; Edwardsiella
Glycoside Hydrolases (GH) in 32 proteins; GlycosylTransferases (GT) in 32 proteins; Polysaccharide Lyases (PL) in 2 proteins; Carbohydrate Esterases (CE) in 3 proteins; Carbohydrate-Binding Modules (CBM) in 7 proteins

GH2 (1): OSZ55_10270 (UidA) [XJQ14514.1]
GH3 (3): OSZ55_17820 (NagZ) [XJQ15784.1]; OSZ55_13885 (BglX) [XJQ15110.1]; OSZ55_11150 [XJQ14662.1]
GH4 (2): OSZ55_10315 [XJQ14522.1]; OSZ55_17950 [XJQ15806.1]
GH8 (1): OSZ55_08725 (BcsZ) [XJQ17295.1]
GH13 (1): OSZ55_16405 [XJQ17548.1]
GH18+GH18 (1): OSZ55_16260 [XJQ15517.1]
GH20 (1): OSZ55_12760 [XJQ17503.1]
GH23 (6): OSZ55_06695 (MltC) [XJQ17442.1]; OSZ55_12520 [XJQ14884.1]; OSZ55_03445 [XJQ16398.1]; OSZ55_03810 (MltF) [XJQ16459.1]; OSZ55_05010 (SltY) [XJQ17422.1]; OSZ55_18110 [XJQ15832.1]
GH23+CBM50+CBM50 (1): OSZ55_11365 (MltD) [XJQ14689.1]
GH73 (1): OSZ55_01670 (FlgJ) [XJQ16117.1]
GH77 (1): OSZ55_09115 (MalQ) [XJQ14309.1]
GH102 (1): OSZ55_04125 (MltA) [XJQ16516.1]
GH103 (1): OSZ55_13310 (MltB) [XJQ15012.1]
GH105 (1): OSZ55_13210 [XJQ14993.1]
GH108 (3): OSZ55_15775 [XJQ15438.1]; OSZ55_16935 [XJQ15628.1]; OSZ55_15575 [XJQ15407.1]
GH154 (1): OSZ55_13225 [XJQ14996.1]
GH186 (1): OSZ55_02070 [XJQ17384.1]
GHnc (2): OSZ55_06385 (fragment) [XJQ16908.1]; OSZ55_18625 [XJQ17606.1]
GT2 (3): OSZ55_01390 (ArnC) [XJQ16071.1]; OSZ55_07675 [XJQ17114.1]; OSZ55_02065 (MdoH) [XJQ16176.1]
GT4 (6): OSZ55_07645 (fragment) [XJQ17108.1]; OSZ55_07665 [XJQ17112.1]; OSZ55_07660 [XJQ17111.1]; OSZ55_07640 [XJQ17107.1]; OSZ55_01895 [XJQ16148.1]; OSZ55_01900 [XJQ16149.1]
GT5 (1): OSZ55_09090 (GlgA) [XJQ14304.1]
GT9 (3): OSZ55_07625 (RfaF) [XJQ17104.1]; OSZ55_07630 (RfaC) [XJQ17105.1]; OSZ55_07655 (RfaQ) [XJQ17110.1]
GT19 (1): OSZ55_03965 (LpxB) [XJQ16484.1]
GT25 (3): OSZ55_14400 [XJQ15199.1]; OSZ55_14380 [XJQ15197.1]; OSZ55_01905 [XJQ16150.1]
GT26 (1): OSZ55_07470 (RffM) [XJQ17075.1]
GT28 (1): OSZ55_04505 (MurG) [XJQ16581.1]
GT30 (1): OSZ55_07670 (WaaA) [XJQ17113.1]
GT35 (2): OSZ55_09120 (MalP) [XJQ14310.1]; OSZ55_09085 (GlgP) [XJQ17463.1]
GT51 (3): OSZ55_05065 (MtgA) [XJQ16675.1]; OSZ55_04230 (MrcB) [XJQ16532.1]; OSZ55_09305 (MrcA) [XJQ14343.1]
GT52 (1): OSZ55_01865 [XJQ16143.1]
GT56 (1): OSZ55_07480 [XJQ17077.1]
GT83 (1): OSZ55_01375 (ArnT) [XJQ16068.1]
GT119 (2): OSZ55_04510 (FtsW) [XJQ17417.1]; OSZ55_12570 (MrdB) [XJQ14893.1]
GT120 (1): OSZ55_07475 (WzyE) [XJQ17076.1]
GT121 (1): OSZ55_07635 [XJQ17106.1]
PL8 (2): OSZ55_10900 [XJQ14617.1]; OSZ55_10905 [XJQ14618.1]
CE9 (2): OSZ55_13205 (NagA) [XJQ14992.1]; OSZ55_12730 (NagA) [XJQ14916.1]
CE11 (1): OSZ55_04475 (LpxC) [XJQ16575.1]
CBM34+GH13 (1): OSZ55_03145 (MalZ) [XJQ17398.1]
CBM48+GH13 (2): OSZ55_09100 (GlgX) [XJQ14306.1]; OSZ55_09105 (GlgB) [XJQ14307.1]
CBM50 (2): OSZ55_11115 (NlpD) [XJQ17484.1]; OSZ55_00590 (MepM) [XJQ15947.1]
CBM50+CBM50 (1): OSZ55_06010 (AmiB) [XJQ17432.1]